seleno-amino acid detoxification and volatilization I

Organism: Zea mays HP301
Source: MaizeGDB_E2P2_HP301 E2P2 pathway table (computationally predicted pathway/genome database)

Identifier: PWY-6931
Synonyms: Se volatilization I; Se-compound volatilization I; Se-amino acid detoxification and volatilization I; dimethyl selenide biosynthesis |
Pathway class: Seleno-Amino Acid Detoxification
Linked pathways: dimethyl selenide -> released as a volatile; L-selenomethionine -> seleno-amino acid biosynthesis (plants); hydrogen selenide -> selenate reduction
Evidence in the reference record: experimental
References: PMID 15258164, 15245920, 1260159, 12376649, 15941393

Summary (from the reference record of this pathway):
General Background Selenium is an essential micronutrient for animals and humans but has not yet been proven to be an essential micronutrient for land plants [PMID 11683552, 16307305]. There is evidence, however, of Chlamydomonas proteins that contains a selenocysteine residue suggesting that algal species might also require Se0 [PMID 17105189, 12110581]. The health requirement of Se0 for humans and animals can be met by crops and forage plants that contain selenocompounds. Helianthus annuus among the oilseed crops was shown to be a good source for this micronutrient [PMID 15012198]. In addition, there is evidence that certain seleno-compounds, including selenomethionine and selenomethylselenocysteine, have anti-carcinogenic properties [PMID 14748935]. Despite its importance as a micronutrient, higher concentrations of Se0 are toxic to humans, other animals, and plants largely because transporters and enzymes involved in sulfur and sulfo-compound metabolism can often erroneously substitute Se0 for sulfur and can misincorporate seleno-amino acids into proteins [PMID 21913064, 12753978, 16661781]. In general, plants take up both selenate and selenite from soil. A series of reduction steps converts selenate to selenide / hydrogen selenide and this is assimilated into the seleno-amino acids selenocysteine and selenomethionine [PMID 19309459]. In Se accumulator plants, these seleno-amino acids may be modified to create storage compounds that are presumably sequestered in the vacuoles. Seasonal weeds like Silene gallica and Avena sterilis ludoviciana along with perennial weeds like Cirsium arvense employ this strategy and accumulate high amounts of Se0 in organic seleno-compounds [PMID 19800657]. Se accumulation can help to protect plants against attacks by prairie dogs, insects, and fungi (see refs in [PMID 21628258]). Other plants, like Arabidopsis thaliana col generate seleno-compounds as well, but rather than storing them, they transform them into less toxic volatile compounds such as dimethyl selenide (DMSe) that can then be released from the plants [PMID 10759525]. This process is also called phytovolatilization [PMID 19656903]. While these strategies directly benefit the plants that employ them, they can also be put to use for the phytoremediation of seleniferous soils that contain dangerously high amounts of Se0. Numerous insights into endogenous seleno-compound metabolism in plants have been gained through efforts to engineer plants that show improved selenium phytoremediation abilities [PMID 15005814, 19800657, 19893365, 17445958, 10759525]. About This Pathway To reduce the risk of misincorporating selenomethionine into proteins, this compound can be methylated to form the non-coding seleno-amino acid Se-methyl-Se-methionine. Some Se hyperaccumulating plants may sequester this compound. Both Se-non-accumulators and accumulators may also further metabolize Se-methyl-Se-methionine to produce the volatile dimethyl selenide. This could occur in at least two manners. In the hyperaccumulator Spartina species, this may occur in a four-step process that involves the formation of the intermediate compound 3-dimethylselenopropionaldehyde. However, this intermediate is not likely produced in Arabidopsis and many other plants. Therefore, this one-step variant has been proposed. Formation of dimethyl selenide may be catalyzed by a putative methylmethionine / Se-methyl-Se-methionine hydrolase in Arabidopsis thaliana and other plants, but no such enzyme has been identified or characterized yet, particularly with respect to seleno-compound metabolism [PMID 12376649]. It is also possible that this reaction may happen spontaneously through chemical decomposition, but this would be expected to occur very slowly at physiological pH. Roots may be the primary site of dimethyl selenide production (see citations in [PMID 9701603]).

Reactions in order:
1. S-adenosyl-L-methionine + L-selenomethionine => S-adenosyl-L-homocysteine + Se-methyl-Se-L-methionine (EC 2.1.1.12; RXN-11062)
   enzyme: methionine S-methyltransferase, encoded by Zm00027ab361130
2. Se-methyl-Se-L-methionine + H2O => dimethyl selenide + 2-oxobutanoate + ammonium + H+ (EC 4.4.1.11; RXN-11064)
   no enzyme is linked to this step in the database

Genes (1): Zm00027ab361130
